Organism: Streptomyces cacaoi. Proteins placed by automatic annotation (unreviewed entries).

Sub-pathway: L-alanine and anthranilate from L-kynurenine
Step 1 of 1: kynureninase (EC 3.7.1.3). Genes: kynU (SCA03_44550, A0A4Y3R340)
  L-kynurenine + H2O = anthranilate + L-alanine + H(+) [RHEA:16813]
  3-hydroxy-L-kynurenine + H2O = 3-hydroxyanthranilate + L-alanine + H(+) [RHEA:25143]

Pathway: L-kynurenine degradation (amino-acid degradation) in Streptomyces cacaoi.
